Pathway: Viral life cycle - HIV-1 - Comamonas flocculans
KEGG pathway cof03250
Organism: Comamonas flocculans (Prokaryotes > Bacteria > Betaproteobacteria > Comamonas)
Projected from a reference pathway through KEGG orthologs, so not all of it need apply to this organism.
Class: Genetic Information Processing > Information processing in viruses

Genes
- FOZ74_11055: peptidyl-prolyl cis-trans isomerase [K03767; EC 5.2.1.8]
